Clusters of the STRING functional association network
Organism: Yarrowia lipolytica CLIB122
Each line gives the genes, then the name.

YALI0_F26103g, YALI0_F25575g, YALI0_F17842g, YALI0_F08195g, YALI0_E30129g, YALI0_E19745g, YALI0_E03586g, YALI0_E02398g, YALI0_C21021g, YALI0_C20669g, YALI0_C17831g, YALI0_C11363g, YALI0_C03069g, YALI0_B09427g, YALI0_B05412g, YALI0_A19426g, YALI0_A06743g -> Glutathione metabolism
YALI0_E30129g, YALI0_C20669g, YALI0_C17831g, YALI0_C11363g, YALI0_B05412g -> Glutathione biosynthetic process, and Gamma-glutamyltranspeptidase
YALI0_F08195g, YALI0_C21021g, YALI0_C03069g, YALI0_A19426g, YALI0_A06743g -> 1-Cys peroxiredoxin, and Glutathione S-transferase, C-terminal
YALI0_F23837g, YALI0_F20328g, YALI0_F19514g, YALI0_F19052g, YALI0_F14135g, YALI0_F10010g, YALI0_F06578g, ATG15, YALI0_F04972g, YALI0_F02937g, YALI0_E32769g, YALI0_E31515g, YALI0_E28919g, YALI0_E26565g, YALI0_E18964g, YALI0_E18898g, YALI0_E17699g, YALI0_E16907g, YALI0_E16797g, YALI0_E14443g, YALI0_E14102g, YALI0_E12441g, YALI0_E10197g, CHO2, YALI0_D27016g, PSD1, YALI0_D18271g, YALI0_D17864g, YALI0_D17534g, YALI0_D11726g, YALI0_D08514g, YALI0_D08404g, YALI0_D07986g, YALI0_D07568g, YALI0_D03982g, PSD2, YALI0_D03091g, YALI0_C14520g, YALI0_C14014g, YALI0_C11297g, YALI0_C10989g, YALI0_C06303g, YALI0_C02849g, YALI0_C00209g, YALI0_B16566g, YALI0_B14531g, YALI0_B13970g, YALI0_B12254g, YALI0_B09515g, YALI0_A01045g, GPD1 -> Glycerophospholipid metabolism, and Neutral lipid metabolic process
YALI0_F23837g, YALI0_F20328g, YALI0_F19514g, YALI0_F19052g, YALI0_F14135g, YALI0_F10010g, YALI0_F06578g, ATG15, YALI0_F04972g, YALI0_F02937g, YALI0_E32769g, YALI0_E31515g, YALI0_E26565g, YALI0_E18964g, YALI0_E18898g, YALI0_E16907g, YALI0_E16797g, YALI0_E14443g, YALI0_E14102g, YALI0_E12441g, YALI0_E10197g, CHO2, YALI0_D27016g, PSD1, YALI0_D18271g, YALI0_D17864g, YALI0_D17534g, YALI0_D11726g, YALI0_D08514g, YALI0_D07986g, YALI0_D03982g, PSD2, YALI0_D03091g, YALI0_C14520g, YALI0_C14014g, YALI0_C11297g, YALI0_C10989g, YALI0_C06303g, YALI0_C02849g, YALI0_C00209g, YALI0_B14531g, YALI0_B13970g, YALI0_B12254g, YALI0_B09515g, GPD1 -> Glycerophospholipid metabolism, and Neutral lipid metabolic process
YALI0_F19514g, YALI0_F14135g, YALI0_F10010g, YALI0_F06578g, ATG15, YALI0_F04972g, YALI0_F02937g, YALI0_E32769g, YALI0_E31515g, YALI0_E18964g, YALI0_E16797g, YALI0_D17864g, YALI0_D17534g, YALI0_D07986g, YALI0_C14520g, YALI0_C14014g, YALI0_C00209g, YALI0_B14531g, YALI0_B13970g, YALI0_B12254g, GPD1 -> Glycerolipid metabolism, and Acyltransferase C-terminus
YALI0_F14135g, YALI0_F10010g, YALI0_F06578g, ATG15, YALI0_E32769g, YALI0_E31515g, YALI0_E16797g, YALI0_D17864g, YALI0_D17534g, YALI0_D07986g, YALI0_C14520g -> Neutral lipid metabolic process, and Sterol O-acyltransferase activity
YALI0_F10010g, ATG15, YALI0_E31515g, YALI0_D17534g, YALI0_C14520g -> Neutral lipid catabolic process, and Serine aminopeptidase, S33
YALI0_F19514g, YALI0_F04972g, YALI0_F02937g, YALI0_E18964g, YALI0_C14014g, YALI0_C00209g, YALI0_B14531g, YALI0_B13970g, YALI0_B12254g, GPD1 -> 1-acylglycerol-3-phosphate O-acyltransferase activity, and glycerol-3-phosphate dehydrogenase complex
YALI0_F19514g, YALI0_E18964g, YALI0_C14014g, YALI0_C00209g, YALI0_B14531g -> 1-acylglycerol-3-phosphate O-acyltransferase activity, and Lysosphingolipid and LPA receptors
YALI0_F23837g, YALI0_F20328g, YALI0_F19052g, YALI0_E26565g, YALI0_E18898g, YALI0_E16907g, YALI0_E14443g, YALI0_E14102g, YALI0_E12441g, YALI0_E10197g, CHO2, PSD1, YALI0_D18271g, YALI0_D08514g, YALI0_D03982g, PSD2, YALI0_C11297g, YALI0_C10989g, YALI0_C06303g, YALI0_B09515g -> Glycerophospholipid metabolism
YALI0_F23837g, YALI0_F20328g, YALI0_E26565g, YALI0_E18898g, YALI0_E14443g, YALI0_E14102g, YALI0_E12441g, YALI0_E10197g, CHO2, PSD1, YALI0_D08514g, PSD2, YALI0_C11297g, YALI0_C10989g -> Phospholipid metabolism, and CDP-alcohol phosphatidyltransferase
YALI0_E12441g, CHO2, PSD1, YALI0_D08514g, PSD2 -> Phospholipid metabolism
YALI0_E26565g, YALI0_E18898g, YALI0_E10197g, YALI0_C11297g, YALI0_C10989g -> Choline/ethanolamine phosphotransferase, and Role of phospholipids in phagocytosis
YALI0_E28919g, YALI0_E17699g, YALI0_D08404g, YALI0_D07568g, YALI0_B16566g, YALI0_A01045g -> Haloacid dehalogenase-like hydrolase, and HD domain
YALI0_D04026g, YALI0_F15345g, YALI0_F14311g, YALI0_F12749g, YALI0_F12595g, YALI0_F06424g, YALI0_E31581g, YALI0_E28446g, YALI0_E28237g, YALI0_E21197g, YALI0_E20845g, YALI0_E17347g, YALI0_D20262g, YALI0_D18458g, YALI0_D06237g, YALI0_C08393g, YALI0_C03179g, YALI0_C00979g, YALI0_B18150g, TSC10, YALI0_B12298g, YALI0_B09669g, YALI0_A16610g, YALI0_A13563g, YALI0_B11154g -> Sphingolipid metabolism
YALI0_D04026g, YALI0_F15345g, YALI0_F12749g, YALI0_F06424g, YALI0_E28237g, YALI0_E21197g, YALI0_E17347g, YALI0_D20262g, YALI0_C03179g, YALI0_B18150g, TSC10, YALI0_B11154g -> Sphingolipid metabolism
YALI0_D04026g, YALI0_F12749g, YALI0_F06424g, YALI0_E17347g, YALI0_D20262g -> Ceramide biosynthetic process, and Fatty acid hydroxylase
YALI0_F12595g, YALI0_E31581g, YALI0_E20845g, YALI0_D18458g, YALI0_D06237g, YALI0_C08393g, YALI0_C00979g, YALI0_B12298g, YALI0_B09669g, YALI0_A16610g -> Glycosphingolipid metabolism
YALI0_D18458g, YALI0_D06237g, YALI0_C08393g, YALI0_B12298g, YALI0_B09669g -> Sphingolipid metabolism
YALI0_F30011g, YALI0_B13816g, YALI0_F01320g, COQ6, YALI0_F30481g, YALI0_F27313g, COQ4, YALI0_F20108g, YALI0_F19140g, YALI0_F11297g, YALI0_F11033g, ERG6, YALI0_F07359g, YALI0_F05632g, COQ2, YALI0_F04400g, YALI0_F04378g, YALI0_F04015g, PDH1, YALI0_E32813g, YALI0_E32065g, YALI0_E25113g, YALI0_E22913g, YALI0_E15730g, COQ7, YALI0_E12309g, YALI0_E09276g, YALI0_E06193g, YALI0_E05753g, YALI0_E04807g, YALI0_D20878g, YALI0_D19206g, YALI0_D17556g, YALI0_D17050g, YALI0_D14762g, YALI0_C22748g, YALI0_C22165g, YALI0_C18799g, COQ1, COQ5, YALI0_C14322g, YALI0_B23298g, ERG27, YALI0_B17204g, YALI0_B16126g, YALI0_B16038g, COQ3, YALI0_B15664g, YALI0_B05126g, YALI0_B01694g, YALI0_A18062g, YALI0_A02673g, YALI0_A02563g, YALI0_A01155g, SQS1-2 -> Mixed, incl. Cholesterol biosynthesis, and Quinone metabolic process
YALI0_F30011g, YALI0_B13816g, YALI0_F01320g, YALI0_F30481g, YALI0_F20108g, YALI0_F11297g, YALI0_F11033g, ERG6, YALI0_F07359g, YALI0_F05632g, YALI0_F04400g, YALI0_F04378g, YALI0_F04015g, PDH1, YALI0_E32065g, YALI0_E25113g, YALI0_E22913g, YALI0_E15730g, YALI0_E12309g, YALI0_E09276g, YALI0_E06193g, YALI0_E05753g, YALI0_E04807g, YALI0_D20878g, YALI0_D19206g, YALI0_D17556g, YALI0_D17050g, YALI0_D14762g, YALI0_C22165g, YALI0_C18799g, YALI0_C14322g, YALI0_B23298g, ERG27, YALI0_B17204g, YALI0_B16126g, YALI0_B16038g, YALI0_B05126g, YALI0_A18062g, YALI0_A02673g, SQS1-2 -> Cholesterol biosynthesis, and Terpenoid backbone biosynthesis
YALI0_F13123g, YALI0_F06204g, YALI0_F00594g, YALI0_E10747g, YALI0_B13376g -> Checkpoint clamp complex, and Rad17 RFC-like complex
YALI0_F30011g, YALI0_B13816g, YALI0_F01320g, YALI0_F30481g, YALI0_F11297g, ERG6, YALI0_F05632g, YALI0_F04400g, YALI0_F04378g, YALI0_F04015g, PDH1, YALI0_E32065g, YALI0_E15730g, YALI0_E06193g, YALI0_E05753g, YALI0_E04807g, YALI0_D20878g, YALI0_D19206g, YALI0_D17050g, YALI0_C22165g, YALI0_C14322g, YALI0_B23298g, ERG27, YALI0_B17204g, YALI0_B16038g, YALI0_B05126g, YALI0_A18062g, SQS1-2 -> Cholesterol biosynthesis, and ERG2/sigma1 receptor-like
YALI0_F30481g, YALI0_F11297g, ERG6, YALI0_F05632g, YALI0_F04400g, YALI0_F04378g, YALI0_F04015g, YALI0_E32065g, YALI0_E15730g, YALI0_E06193g, YALI0_E05753g, YALI0_E04807g, YALI0_D20878g, YALI0_D19206g, YALI0_D17050g, YALI0_C22165g, YALI0_B23298g, ERG27, YALI0_B17204g, YALI0_B16038g, YALI0_B05126g, YALI0_A18062g, SQS1-2 -> Ergosterol biosynthetic process
YALI0_F11297g, ERG6, YALI0_F04400g, YALI0_F04378g, YALI0_D20878g, YALI0_D19206g, YALI0_C22165g, YALI0_B23298g, ERG27, YALI0_B05126g, YALI0_A18062g -> Steroid biosynthesis
ERG6, YALI0_F04378g, YALI0_C22165g, ERG27, YALI0_B05126g -> Steroid biosynthesis
YALI0_F05632g, YALI0_F04015g, YALI0_E06193g, YALI0_E05753g, YALI0_D17050g, YALI0_B16038g -> Isopentenyl diphosphate metabolic process, and Geranyltranstransferase activity
YALI0_F20108g, YALI0_F11033g, YALI0_F07359g, YALI0_E25113g, YALI0_E22913g, YALI0_E12309g, YALI0_E09276g, YALI0_D17556g, YALI0_D14762g, YALI0_C18799g, YALI0_B16126g -> Terpenoid backbone biosynthesis
YALI0_F11033g, YALI0_F07359g, YALI0_E22913g, YALI0_E12309g, YALI0_D14762g, YALI0_B16126g -> Protein farnesylation, and CAAX-box protein processing
COQ6, YALI0_F27313g, COQ4, YALI0_F19140g, COQ2, YALI0_E32813g, COQ7, YALI0_C22748g, COQ1, COQ5, COQ3, YALI0_B15664g, YALI0_B01694g, YALI0_A02563g, YALI0_A01155g -> Quinone metabolic process, and Ethanol catabolic process
COQ6, YALI0_F27313g, COQ4, COQ2, COQ7, COQ1, COQ5, COQ3, YALI0_B15664g, YALI0_A02563g -> Ubiquinone biosynthesis, and Quinone metabolic process
COQ6, COQ4, COQ7, COQ5, COQ3 -> Ubiquinone biosynthesis
YALI0_E12331g, YALI0_E09306g, YALI0_D23771g, YALI0_C10604g, YALI0_B16082g -> Wax biosynthesis, and 4-phosphopantetheinyl transferase domain
ERF4, BTN1, YALI0_F27005g, YALI0_F26983g, YALI0_F24101g, YALI0_F23243g, YALI0_F22605g, YALI0_F09251g, YALI0_F06710g, YALI0_F05500g, YALI0_E34881g, YALI0_E28699g, YALI0_E22627g, YALI0_E20999g, YALI0_E17655g, YALI0_E11429g, YALI0_E11407g, YALI0_E08162g, YALI0_E02112g, YALI0_D22616g, YALI0_D21076g, YALI0_D19756g, YALI0_D18337g, YALI0_D17842g, YALI0_D17754g, YALI0_D15488g, YALI0_D05621g, YALI0_C19778g, YALI0_C19580g, YALI0_C18821g, YALI0_C07821g, YALI0_C07326g, YALI0_C06732g, YALI0_B04422g, YALI0_A07425g, YALI0_A01111g -> Mixed, incl. Flavin monooxygenase-like, and Alpha/beta hydrolase fold
BTN1, YALI0_F27005g, YALI0_F26983g, YALI0_E34881g, YALI0_E28699g, YALI0_E22627g, YALI0_E20999g, YALI0_E17655g, YALI0_E11429g, YALI0_E11407g, YALI0_E08162g, YALI0_E02112g, YALI0_D22616g, YALI0_D21076g, YALI0_D17842g, YALI0_D17754g, YALI0_C19778g, YALI0_C19580g, YALI0_C07821g, YALI0_C07326g, YALI0_C06732g, YALI0_A07425g -> Flavin monooxygenase-like, and Alpha/beta hydrolase fold
YALI0_F27005g, YALI0_F26983g, YALI0_E28699g, YALI0_E22627g, YALI0_E20999g, YALI0_E11429g, YALI0_E08162g, YALI0_E02112g, YALI0_D17754g, YALI0_C19778g, YALI0_C19580g, YALI0_C06732g, YALI0_A07425g -> Flavin monooxygenase-like, and Alpha/beta hydrolase fold
YALI0_F27005g, YALI0_E28699g, YALI0_E22627g, YALI0_E20999g, YALI0_E11429g, YALI0_E08162g, YALI0_C19580g -> Flavin monooxygenase-like, and Alpha/beta hydrolase fold
YALI0_D11125g, YALI0_F03993g, YALI0_E15642g, SLD2, YALI0_C20933g -> DNA replication factor A complex, and Helicase/UvrB, N-terminal
BTN1, YALI0_E34881g, YALI0_E17655g, YALI0_E11407g, YALI0_D17842g, YALI0_C07326g -> Cardiolipin acyl-chain remodeling, and Lysine transport
